L-threonine biosynthesis

Organism: Sphagnum fallax
Source: SfallaxCyc enzyme list, placed on PMN pathways by enzyme name (computationally predicted pathway/genome database)

Reaction steps:
1. L-homoserine + ATP => H+ + O-phospho-L-homoserine + ADP (EC 2.7.1.39; HOMOSERKIN-RXN)
   enzyme: homoserine kinase, encoded by Sphfalx01G071600, Sphfalx01G152800
2. O-phospho-L-homoserine + H2O => phosphate + L-threonine (EC 4.2.3.1; THRESYN-RXN)
   enzyme: threonine synthase, encoded by Sphfalx08G031100, Sphfalx08G141600, Sphfalx12G013800

Genes (5): Sphfalx01G071600, Sphfalx01G152800, Sphfalx08G031100, Sphfalx08G141600, Sphfalx12G013800

Identifier: HOMOSER-THRESYN-PWY
Pathway class: L-threonine Biosynthesis
Part of: superpathway of L-threonine biosynthesis; superpathway of L-isoleucine biosynthesis I; superpathway of L-lysine, L-threonine and L-methionine biosynthesis II
Linked pathways: L-threonine -> L-isoleucine biosynthesis I (from threonine); L-homoserine -> L-homoserine biosynthesis
Evidence in the reference record: experimental

Summary (from the reference record of this pathway):
General Background: The amino-acid L-aspartate is central to the synthesis of several other amino-acids (see superpathway of lysine, threonine and methionine biosynthesis II), amongst those is L-threonine. Although the pathway presented here starts from L-homoserine, the branch point in aspartate metabolism leading to threonine is O-phospho-L-homoserine. The conversion of L-homoserine into L-threonine involves two enzymes: homoserine kinase and threonine synthase. Both of these steps are catalyzed in the chloroplast.
